L-threonine degradation via oxydo-reductase pathway in Sediminibacterium ginsengisoli

Class: Amino-acid degradation. Proteins placed by automatic annotation (unreviewed entries).

Sub-pathway: glycine from L-threonine
Step 2 of 2: glycine C-acetyltransferase (EC 2.3.1.29). Genes: kbl (SAMN04488132_10332, A0A1T4LW24)
  glycine + acetyl-CoA = (2S)-2-amino-3-oxobutanoate + CoA [RHEA:20736]
